Organism: Avicennia marina
Source: MapMan bin assignment (PLAZA 5.0)

Genes assigned to this bin (40):
MSTRG.8521, MSTRG.5120, MSTRG.8812, MSTRG.26387, MSTRG.18137, MSTRG.8658, MSTRG.27237, MSTRG.27031, MSTRG.17172, MSTRG.20483, MSTRG.21644, MSTRG.10483, MSTRG.23442, MSTRG.10116, MSTRG.27971, MSTRG.19422, MSTRG.26503, MSTRG.12098, MSTRG.20734, MSTRG.5978, MSTRG.10909, MSTRG.6894, MSTRG.19423, MSTRG.23441, MSTRG.15468,
MSTRG.19421, MSTRG.10600, MSTRG.24803, MSTRG.3892, MSTRG.26669, MSTRG.8855, MSTRG.10481, MSTRG.21786, MSTRG.10485, MSTRG.3606, MSTRG.10910, MSTRG.10484, MSTRG.3856, MSTRG.3828, MSTRG.5119

MapMan bin: Cell wall organisation > pectin > homogalacturonan > modification and degradation > pectin methylesterase
Identifier: 21.3.1.2.1
Parent bin: Cell wall organisation > pectin > homogalacturonan > modification and degradation
